Organism: Acer truncatum
Source: MapMan bin assignment (PLAZA 5.0)

Genes assigned to this bin (1):
- Atru.chr1.1986

MapMan bin: Cell cycle organisation > mitosis and meiosis > chromatin condensation > condensin I complex > component CAP-G
Identifier: 13.3.1.2.2
Parent bin: Cell cycle organisation > mitosis and meiosis > chromatin condensation > condensin I complex
